Glyoxylate and dicarboxylate metabolism - Bordetella holmesii ATCC 51541
KEGG pathway bho00630
Organism: Bordetella holmesii ATCC 51541 (Prokaryotes > Bacteria > Betaproteobacteria > Bordetella)
Projected from a reference pathway through KEGG orthologs, so not all of it need apply to this organism.
Class: Metabolism > Carbohydrate metabolism

Glyoxylate cycle (module M00012, complete in this genome):
1) Acetyl-CoA + Oxaloacetate <=> Citrate. Citrate + CoA <=> Acetyl-CoA + H2O + Oxaloacetate (R00351, EC 2.3.3.1). Catalysed by citrate synthase: gltA (D560_2392).
2) Citrate <=> cis-Aconitate. Citrate <=> cis-Aconitate + H2O (R01325, EC 4.2.1.3). Catalysed by aconitate hydratase: D560_0810, acnA (D560_0261); aconitate hydratase 2 / 2-methylisocitrate dehydratase: acnB (D560_0806).
3) cis-Aconitate <=> Isocitrate. Isocitrate <=> cis-Aconitate + H2O (R01900, EC 4.2.1.3). Catalysed by aconitate hydratase: D560_0810, acnA; aconitate hydratase 2 / 2-methylisocitrate dehydratase: acnB.
4) Isocitrate => Glyoxylate. Isocitrate <=> Succinate + Glyoxylate (R00479, EC 4.1.3.1). Catalysed by isocitrate/methylisocitrate lyase: aceA (D560_2976).
5) Acetyl-CoA + Glyoxylate <=> (S)-Malate. (S)-Malate + CoA <=> Acetyl-CoA + H2O + Glyoxylate (R00472, EC 2.3.3.9). Catalysed by malate synthase: glcB (D560_1321).
6) (S)-Malate <=> Oxaloacetate. (S)-Malate + NAD+ <=> Oxaloacetate + NADH + H+ (R00342, EC 1.1.1.37). Catalysed by malate dehydrogenase: mdh (D560_2385).

Further reactions:
- Acetyl-CoA => Acetoacetyl-CoA. 2 Acetyl-CoA <=> CoA + Acetoacetyl-CoA (R00238, EC 2.3.1.9). Catalysed by acetyl-CoA C-acetyltransferase: D560_1501, D560_2811, D560_0758.
- Acetoacetyl-CoA => (R)-3-Hydroxybutanoyl-CoA. (R)-3-Hydroxybutanoyl-CoA + NADP+ <=> Acetoacetyl-CoA + NADPH + H+ (R01977, EC 1.1.1.36). Catalysed by acetoacetyl-CoA reductase: D560_3429, D560_2436.
- 2-Phosphoglycolate => Glycolate. 2-Phosphoglycolate + H2O <=> Glycolate + Orthophosphate (R01334, EC 3.1.3.18). Catalysed by phosphoglycolate phosphatase: D560_1729, D560_2299, D560_1181.
- Glycolate + Oxygen <=> Glyoxylate + Hydrogen peroxide (R00475, EC 1.1.3.15). Catalysed by glycolate dehydrogenase FAD-linked subunit: D560_2627; glycolate dehydrogenase FAD-binding subunit: D560_2628; glycolate dehydrogenase iron-sulfur subunit: D560_2629.
- Glycine => L-Serine. 5,10-Methylenetetrahydrofolate + Glycine + H2O <=> Tetrahydrofolate + L-Serine (R00945, EC 2.1.2.1). Catalysed by glycine hydroxymethyltransferase: D560_2040.
- Hydroxypyruvate => D-Glycerate. D-Glycerate + NAD+ <=> Hydroxypyruvate + NADH + H+ (R01388, EC 1.1.1.81). Catalysed by glyoxylate/hydroxypyruvate reductase: D560_0022.
- Hydroxypyruvate => D-Glycerate. D-Glycerate + NADP+ <=> Hydroxypyruvate + NADPH + H+ (R01392, EC 1.1.1.79, 1.1.1.81). Catalysed by glyoxylate/hydroxypyruvate reductase: D560_0022.
- Glycine => Ammonia. Glycine + Tetrahydrofolate + NAD+ <=> 5,10-Methylenetetrahydrofolate + Ammonia + CO2 + NADH + H+ (R01221, EC 1.4.1.27). Catalysed by glycine cleavage system P protein (glycine dehydrogenase): gcvP (D560_0505); dihydrolipoyl dehydrogenase: D560_3333, D560_2415, D560_3692; glycine cleavage system T protein (aminomethyltransferase): gcvT (D560_0507); glycine cleavage system H protein: gcvH (D560_0506).
- Formate <=> CO2. Formate + NAD+ <=> H+ + CO2 + NADH (R00519, EC 1.17.1.9). Catalysed by formate dehydrogenase major subunit: D560_1712, D560_1713, D560_2877; formate dehydrogenase iron-sulfur subunit: D560_2880, fdxH (D560_1714); formate dehydrogenase subunit delta: D560_2875; formate dehydrogenase subunit gamma: D560_2881, D560_1715.
- Glycolate <=> Glyoxylate. Glycolate + NADP+ <=> Glyoxylate + NADPH + H+ (R00465, EC 1.1.1.79). Catalysed by glyoxylate/hydroxypyruvate reductase: D560_0022.
- Glycolate => Glyoxylate. Glycolate + Acceptor <=> Glyoxylate + Reduced acceptor (R00476, EC 1.1.99.14). Catalysed by glycolate dehydrogenase FAD-linked subunit: D560_2627; glycolate dehydrogenase FAD-binding subunit: D560_2628; glycolate dehydrogenase iron-sulfur subunit: D560_2629.
- D-Glycerate => 2-Phospho-D-glycerate. D-Glycerate + ATP <=> 2-Phospho-D-glycerate + ADP (R08572, EC 2.7.1.165). Catalysed by glycerate 2-kinase: D560_1047.
- Acetate => Acetyl-CoA. ATP + Acetate + CoA <=> AMP + Diphosphate + Acetyl-CoA (R00235, EC 6.2.1.1). Catalysed by acetyl-CoA synthetase: acs (D560_2346), D560_2372.
- N-Formylderivatives => Formate. N-Formyl-L-glutamate + H2O <=> Formate + L-Glutamate (R00525, EC 3.5.1.68). Catalysed by N-formylglutamate deformylase: D560_0567.
- N-Formylderivatives => Formate. 10-Formyltetrahydrofolate + H2O <=> Formate + Tetrahydrofolate (R00944, EC 3.5.1.10). Catalysed by formyltetrahydrofolate deformylase: purU (D560_0997).
- N-Formylderivatives => Formate. L-Formylkynurenine + H2O <=> Formate + L-Kynurenine (R01959, EC 3.5.1.9). Catalysed by arylformamidase: D560_1936; arylformamidase: kynB (D560_2921).
- meso-Tartaric acid <=> 2-Hydroxy-3-oxosuccinate. meso-Tartaric acid + NAD+ <=> 2-Hydroxy-3-oxosuccinate + NADH + H+ (R02545, EC 1.1.1.93). Catalysed by tartrate dehydrogenase/decarboxylase / D-malate dehydrogenase: D560_0018.
- (R,R)-Tartaric acid <=> 2-Hydroxy-3-oxosuccinate. (R,R)-Tartaric acid + NAD+ <=> 2-Hydroxy-3-oxosuccinate + NADH + H+ (R06180, EC 1.1.1.93). Catalysed by tartrate dehydrogenase/decarboxylase / D-malate dehydrogenase: D560_0018.

Modules complete in this genome:
- Glyoxylate cycle (M00012)
- Glycine cleavage system (M00621)
